Organism: Streptomyces calvus. Proteins placed by automatic annotation (unreviewed entries).

Member: 2-phospho-L-lactate transferase (EC 2.7.8.28). Genes: fbiA (CD934_20165, A0A514JTN4)
  enolpyruvoyl-2-diphospho-5'-guanosine + 7,8-didemethyl-8-hydroxy-5-deazariboflavin = dehydro coenzyme F420-0 + GMP + H(+) [RHEA:27510]
Member: phosphoenolpyruvate guanylyltransferase (EC 2.7.7.105). Genes: cofC (CD934_09205, A0A514JNF3)
  phosphoenolpyruvate + GTP + H(+) = enolpyruvoyl-2-diphospho-5'-guanosine + diphosphate [RHEA:30519]
Member: coenzyme F420-1:gamma-L-glutamate ligase (EC 6.3.2.34); coenzyme F420-0:L-glutamate ligase (EC 6.3.2.31); dehydro coenzyme F420 reductase (EC 1.3.8.17). Genes: fbiB (CD934_20160, A0A514JTT6)
  oxidized coenzyme F420-1 + GTP + L-glutamate = oxidized coenzyme F420-2 + GDP + phosphate + H(+) [RHEA:30523]
  oxidized coenzyme F420-0 + GTP + L-glutamate = oxidized coenzyme F420-1 + GDP + phosphate + H(+) [RHEA:30555]
  oxidized coenzyme F420-0 + FMN + H(+) = dehydro coenzyme F420-0 + FMNH2 [RHEA:60360]

Pathway: coenzyme F420 biosynthesis (cofactor biosynthesis) in Streptomyces calvus.
